# Galactose metabolism - Mycolicibacterium rhodesiae
KEGG pathway mrh00052
Organism: Mycolicibacterium rhodesiae (Prokaryotes > Bacteria > Actinomycetota > Mycolicibacterium)
Projected from a reference pathway through KEGG orthologs, so not all of it need apply to this organism.
Class: Metabolism > Carbohydrate metabolism

UDP-Galf biosynthesis, UDP-Glc => UDP-Galf (module M01004, complete in this genome)
(1) UDP-glucose <=> UDP-alpha-D-galactose (R00291, EC 5.1.3.2). Catalysed by UDP-glucose 4-epimerase: MycrhN_1109, MycrhN_2168, MycrhN_2596.
(2) UDP-alpha-D-galactose <=> UDP-alpha-D-galactofuranose (R00505, EC 5.4.99.9). Catalysed by UDP-galactopyranose mutase: MycrhN_1934.

Further reactions
D-Galactose <=> alpha-D-Galactose (R10619, EC 5.1.3.3). Catalysed by aldose 1-epimerase: MycrhN_1336.
D-Tagatose 6-phosphate <=> D-Tagatose 1,6-bisphosphate. D-Tagatose 6-phosphate + ATP <=> D-Tagatose 1,6-bisphosphate + ADP (R03236, EC 2.7.1.11). Catalysed by 6-phosphofructokinase 2: MycrhN_0035; ATP-dependent phosphofructokinase / diphosphate-dependent phosphofructokinase: MycrhN_5934.
D-Tagatose 6-phosphate <=> D-Tagatose 1,6-bisphosphate. CTP + D-Tagatose 6-phosphate <=> CDP + D-Tagatose 1,6-bisphosphate (R03237, EC 2.7.1.11). Catalysed by 6-phosphofructokinase 2: MycrhN_0035.
D-Tagatose 6-phosphate <=> D-Tagatose 1,6-bisphosphate. UTP + D-Tagatose 6-phosphate <=> UDP + D-Tagatose 1,6-bisphosphate (R03238, EC 2.7.1.11). Catalysed by 6-phosphofructokinase 2: MycrhN_0035.
D-Tagatose 6-phosphate <=> D-Tagatose 1,6-bisphosphate. ITP + D-Tagatose 6-phosphate <=> IDP + D-Tagatose 1,6-bisphosphate (R03239, EC 2.7.1.11). Catalysed by 6-phosphofructokinase 2: MycrhN_0035.
alpha-D-Glucose <=> alpha-D-Glucose 6-phosphate. ATP + alpha-D-Glucose <=> ADP + alpha-D-Glucose 6-phosphate (R01786, EC 2.7.1.2). Catalysed by glucokinase: MycrhN_0750.
Sucrose => D-Glucose + D-Fructose. Sucrose + H2O <=> D-Fructose + D-Glucose (R00801, EC 3.2.1.20). Catalysed by alpha-glucosidase: MycrhN_4115.
D-Glucose 1-phosphate <=> UDP-glucose. UTP + D-Glucose 1-phosphate <=> Diphosphate + UDP-glucose (R00289, EC 2.7.7.9). Catalysed by UTP--glucose-1-phosphate uridylyltransferase: MycrhN_3350.
D-Glucose 1-phosphate <=> alpha-D-Glucose 6-phosphate (R00959, EC 5.4.2.2). Catalysed by phosphoglucomutase: MycrhN_6147.

Modules complete in this genome
UDP-Galf biosynthesis, UDP-Glc => UDP-Galf (M01004)
